L-rhamnose metabolism in Chimaeribacter arupi

Class: Carbohydrate metabolism. Proteins placed by automatic annotation (unreviewed entries).

Member: L-rhamnose mutarotase (EC 5.1.3.32). Genes: rhaM (CYR34_15805, A0A2N5EJZ4)
  alpha-L-rhamnose = beta-L-rhamnose [RHEA:25584]
